RNA processing > RNA modification > tRNA maturation > tRNA methylation > TRM7-TRM732/TRM734 tRNA cytidine/guanine-methyltransferase complex > component TRM734
Arabidopsis thaliana, MapMan bin assignment (MapMan store resource 532)

Identifier: 16.2.4.12.2.3
Parent bin: RNA processing > RNA modification > tRNA maturation > tRNA methylation > TRM7-TRM732/TRM734 tRNA cytidine/guanine-methyltransferase complex

Genes assigned to this bin (1):
- AT4G01860 (Transducin family protein / WD-40 repeat family protein)
